Organism: Pedobacter caeni. Proteins placed by automatic annotation (unreviewed entries).

Sub-pathway: (R)-pantoate from 3-methyl-2-oxobutanoate
Step 1 of 2: 3-methyl-2-oxobutanoate hydroxymethyltransferase (EC 2.1.2.11). Genes: panB (SAMN04488522_103594, A0A1M5ECH7)
  (6R)-5,10-methylene-5,6,7,8-tetrahydrofolate + 3-methyl-2-oxobutanoate + H2O = 2-dehydropantoate + (6S)-5,6,7,8-tetrahydrofolate [RHEA:11824]
Step 2 of 2: 2-dehydropantoate 2-reductase (EC 1.1.1.169). Genes: SAMN04488522_101932 (A0A1M4VJT8), SAMN04488522_10487 (A0A1M5G6Z7)
  (R)-pantoate + NADP(+) = 2-dehydropantoate + NADPH + H(+) [RHEA:16233]

Sub-pathway: beta-alanine from L-aspartate
Step 1 of 1: aspartate 1-decarboxylase (EC 4.1.1.11). Genes: panD (SAMN04488522_10332, A0A1M5D1I2)
  L-aspartate + H(+) = beta-alanine + CO2 [RHEA:19497]

Sub-pathway: (R)-pantothenate from (R)-pantoate and beta-alanine
Step 1 of 1: pantoate--beta-alanine ligase (AMP-forming) (EC 6.3.2.1). Genes: panC (SAMN04488522_10331, A0A1M5D1Q7)
  (R)-pantoate + beta-alanine + ATP = (R)-pantothenate + AMP + diphosphate + H(+) [RHEA:10912]

Pathway: (R)-pantothenate biosynthesis (cofactor biosynthesis) in Pedobacter caeni.
